ccrgem Chondrus 1.3: fatty acid salvage
Organism: Chondrus crispus
4 reactions and 12 genes.

1. (S)-Hydroxydecanoyl-CoA hydro-lyase
   trans-dec-2-enoyl-CoA + H2O -> (S)-3-hydroxydecanoyl-CoA  (cytosol)
   Genes: (CHC_T00009190001_1) or (CHC_T00009110001_1) or (CHC_T00009349001_1) or (CHC_T00009422001_1)

2. (S)-Hydroxydecanoyl-CoA:NAD+ oxidoreductase
   NAD+ + (S)-3-hydroxydecanoyl-CoA -> H+ + NADH + 3-oxodecanoyl-CoA  (cytosol)
   Genes: (CHC_T00009349001_1) or (CHC_T00008557001_1) or (CHC_T00009422001_1) or (CHC_T00008882001_1)

3. Octanoyl-CoA:acetyl-CoA C-acyltransferase
   3-oxodecanoyl-CoA + CoA -> acetyl-CoA + octanoyl-CoA  (cytosol)
   Genes: (CHC_T00009349001_1) or (CHC_T00009422001_1)

4. long-chain-fatty-acid-CoA ligase
   ATP + CoA + decanoate -> AMP + diphosphate + decanoyl-CoA  (cytosol)
   Genes: (CHC_T00009428001_1) or (CHC_T00008500001_1) or (CHC_T00008811001_1) or (CHC_T00008160001_1) or (CHC_T00009428001) or (CHC_T00008811001)

Genes: CHC_T00009190001_1, CHC_T00009110001_1, CHC_T00009349001_1, CHC_T00009422001_1, CHC_T00009428001_1, CHC_T00008500001_1, CHC_T00008811001_1, CHC_T00008160001_1, CHC_T00009428001, CHC_T00008811001, CHC_T00008557001_1, CHC_T00008882001_1